Pathway: Viral life cycle - HIV-1 - Nocardioides mesophilus
KEGG pathway nmes03250
Organism: Nocardioides mesophilus (Prokaryotes > Bacteria > Actinomycetota > Nocardioides)
Derived from the reference map by orthology, which does not show that the pathway is active here.
Class: Genetic Information Processing > Information processing in viruses

Genes
- H9L09_09175: peptidylprolyl isomerase [K03767; EC 5.2.1.8]
